One subsystem of EMBL GEMs Herpetosiphon geysericola DSM 7119, a genome-scale metabolic model of Herpetosiphon geysericola DSM 7119: 86 reactions and 37 genes.
The model file names no subsystems; reactions are grouped by the subsystem or pathway that their identifiers have in BiGG, VMH, KEGG or MetaCyc, so a group may be only a fragment of its pathway.

1. 1,2 diacylglycerol transport via flipping (periplasm to cytoplasm, n-C12:0)
   1,2-Diacyl-sn-glycerol (didodecanoyl, n-C12:0) [periplasm] -> 1,2-Diacyl-sn-glycerol (didodecanoyl, n-C12:0) [cytosol]

2. 1,2 diacylglycerol transport via flipping (periplasm to cytoplasm, n-C14:0)
   1,2-Diacyl-sn-glycerol (ditetradecanoyl, n-C14:0) [periplasm] -> 1,2-Diacyl-sn-glycerol (ditetradecanoyl, n-C14:0) [cytosol]

3. 1,2 diacylglycerol transport via flipping (periplasm to cytoplasm, n-C14:1)
   1,2-Diacyl-sn-glycerol (ditetradec-7-enoyl, n-C14:1) [periplasm] -> 1,2-Diacyl-sn-glycerol (ditetradec-7-enoyl, n-C14:1) [cytosol]

4. 1,2 diacylglycerol transport via flipping (periplasm to cytoplasm, n-C16:0)
   1,2-Diacyl-sn-glycerol (dihexadecanoyl, n-C16:0) [periplasm] -> 1,2-Diacyl-sn-glycerol (dihexadecanoyl, n-C16:0) [cytosol]

5. 1,2 diacylglycerol transport via flipping (periplasm to cytoplasm, n-C16:1)
   1,2-Diacyl-sn-glycerol (dihexadec-9-enoyl, n-C16:1) [periplasm] -> 1,2-Diacyl-sn-glycerol (dihexadec-9-enoyl, n-C16:1) [cytosol]

6. 1,2 diacylglycerol transport via flipping (periplasm to cytoplasm, n-C18:0)
   1,2-Diacyl-sn-glycerol (dioctadecanoyl, n-C18:0) [periplasm] -> 1,2-Diacyl-sn-glycerol (dioctadecanoyl, n-C18:0) [cytosol]

7. 1,2 diacylglycerol transport via flipping (periplasm to cytoplasm, n-C18:1)
   1,2-Diacyl-sn-glycerol (dioctadec-11-enoyl, n-C18:1) [periplasm] -> 1,2-Diacyl-sn-glycerol (dioctadec-11-enoyl, n-C18:1) [cytosol]

8. 2-Acyl-sn-glycero-3-phosphoethanolamine (n-C12:0) transporter via facilitated diffusion (periplasm)
   2-Acyl-sn-glycero-3-phosphoethanolamine (n-C12:0) [periplasm] -> 2-Acyl-sn-glycero-3-phosphoethanolamine (n-C12:0) [cytosol]

9. 2-Acyl-sn-glycero-3-phosphoethanolamine (n-C14:0) transporter via facilitated diffusion (periplasm)
   2-Acyl-sn-glycero-3-phosphoethanolamine (n-C14:0) [periplasm] -> 2-Acyl-sn-glycero-3-phosphoethanolamine (n-C14:0) [cytosol]

10. 2-Acyl-sn-glycero-3-phosphoethanolamine (n-C14:1) transporter via facilitated diffusion (periplasm)
   2-Acyl-sn-glycero-3-phosphoethanolamine (n-C14:1) [periplasm] -> 2-Acyl-sn-glycero-3-phosphoethanolamine (n-C14:1) [cytosol]

11. 2-Acyl-sn-glycero-3-phosphoethanolamine (n-C16:0) transporter via facilitated diffusion (periplasm)
   2-Acyl-sn-glycero-3-phosphoethanolamine (n-C16:0) [periplasm] -> 2-Acyl-sn-glycero-3-phosphoethanolamine (n-C16:0) [cytosol]

12. 2-Acyl-sn-glycero-3-phosphoethanolamine (n-C16:1) transporter via facilitated diffusion (periplasm)
   2-Acyl-sn-glycero-3-phosphoethanolamine (n-C16:1) [periplasm] -> 2-Acyl-sn-glycero-3-phosphoethanolamine (n-C16:1) [cytosol]

13. 2-Acyl-sn-glycero-3-phosphoethanolamine (n-C18:0) transporter via facilitated diffusion (periplasm)
   2-Acyl-sn-glycero-3-phosphoethanolamine (n-C18:0) [periplasm] -> 2-Acyl-sn-glycero-3-phosphoethanolamine (n-C18:0) [cytosol]

14. 4 hydroxyphenylacetate transport in via proton symport periplasm
   H+ [periplasm] + 4-Hydroxyphenylacetate [periplasm] -> H+ [cytosol] + 4-Hydroxyphenylacetate [cytosol]

15. 4-hydroxy-L-threonine transport
   H+ [periplasm] + 4-Hydroxy-L-threonine [periplasm] <-> 4-Hydroxy-L-threonine [cytosol] + H+ [cytosol]

16. Adenine transport via proton symport (reversible) (periplasm)
   Adenine [periplasm] + H+ [periplasm] <-> Adenine [cytosol] + H+ [cytosol]
   Genes: WP_054533328.1

17. Adenosine transport in via proton symport (periplasm)
   Adenosine [periplasm] + H+ [periplasm] <-> Adenosine [cytosol] + H+ [cytosol]

18. D-alanyl-D-alanine (DalaDala) transport via ABC system (periplasm)
   ATP [cytosol] + H2O [cytosol] + D-Alanyl-D-alanine [periplasm] -> ADP [cytosol] + D-Alanyl-D-alanine [cytosol] + H+ [cytosol] + Phosphate [cytosol]
   Genes: WP_054532653.1 and WP_054532667.1 and WP_054532668.1 and WP_054532669.1 and WP_054533764.1

19. Butanol transport via proton symport (periplasm)
   H+ [periplasm] + Butanol [periplasm] <-> H+ [cytosol] + Butanol [cytosol]

20. Butanesulfonate transport via ABC system (periplasm)
   ATP [cytosol] + H2O [cytosol] + Butanesulfonate [periplasm] -> ADP [cytosol] + Butanesulfonate [cytosol] + H+ [cytosol] + Phosphate [cytosol]

21. L-Cysteinylglycine (Cys-Gly) transport via ABC system (periplasm)
   ATP [cytosol] + H2O [cytosol] + Cys-Gly [periplasm] -> ADP [cytosol] + Cys-Gly [cytosol] + H+ [cytosol] + Phosphate [cytosol]
   Genes: WP_054532653.1 and WP_054532667.1 and WP_054532668.1 and WP_054532669.1 and WP_054533764.1

22. CO2 transporter via diffusion (periplasm)
   CO2 [periplasm] <-> CO2 [cytosol]
   Genes: none (spontaneous)

23. L-cysteine export via facilitated transport
   L-Cysteine [cytosol] -> L-Cysteine [periplasm]
   Genes: WP_054535060.1

24. Cytidine transport in via proton symport (periplasm)
   Cytidine [periplasm] + H+ [periplasm] <-> Cytidine [cytosol] + H+ [cytosol]

25. Deoxyadenosine transport in via proton symport (periplasm)
   Deoxyadenosine [periplasm] + H+ [periplasm] -> Deoxyadenosine [cytosol] + H+ [cytosol]

26. D-arabinose transport via proton antiport (periplasm)
   H+ [periplasm] + D Arabinose [cytosol] -> H+ [cytosol] + D Arabinose [periplasm]
   Genes: WP_054535404.1

27. Deoxyguanosine transport in via proton symport (periplasm)
   Deoxyguanosine [periplasm] + H+ [periplasm] -> Deoxyguanosine [cytosol] + H+ [cytosol]

28. Ethanesulfonate transport via ABC system (periplasm)
   ATP [cytosol] + H2O [cytosol] + Ethanesulfonate [periplasm] -> ADP [cytosol] + Ethanesulfonate [cytosol] + H+ [cytosol] + Phosphate [cytosol]
   Genes: WP_054533034.1 and WP_054533036.1 and WP_083469696.1

29. Enterochelin transport2 via ABC system periplasm
   ATP [cytosol] + Enterochelin [cytosol] + H2O [cytosol] -> ADP [cytosol] + H+ [cytosol] + Phosphate [cytosol] + Enterochelin [periplasm]
   Genes: WP_054535768.1

30. Enterochelin transport (secretion)
   Enterochelin [cytosol] + H+ [periplasm] -> H+ [cytosol] + Enterochelin [periplasm]
   Genes: WP_054534746.1

31. D-fructose transport via PEP:Pyr PTS (periplasm)
   Phosphoenolpyruvate [cytosol] + D-Fructose [periplasm] -> D-Fructose 1-phosphate [cytosol] + Pyruvate [cytosol]

32. D-galactose transport via ABC system (periplasm), EC 3.6.3.17
   ATP [cytosol] + H2O [cytosol] + D-Galactose [periplasm] -> ADP [cytosol] + D-Galactose [cytosol] + H+ [cytosol] + Phosphate [cytosol]
   Genes: (WP_054533951.1 and WP_054533953.1 and WP_054533954.1 and WP_054533996.1) or (WP_054533951.1 and WP_054533953.1 and WP_054533954.1 and WP_054536202.1)

33. D-gluconate transport via proton symport, reversible (periplasm)
   D-Gluconate [periplasm] + H+ [periplasm] <-> D-Gluconate [cytosol] + H+ [cytosol]

34. Glyceraldehyde facilitated diffusion (periplasm)
   D-Glyceraldehyde [periplasm] <-> D-Glyceraldehyde [cytosol]

35. Glycerol transport via channel (periplasm)
   Glycerol [cytosol] <-> Glycerol [periplasm]
   Genes: none (spontaneous)

36. Guanosine transport in via proton symport (periplasm)
   Guanosine [periplasm] + H+ [periplasm] -> Guanosine [cytosol] + H+ [cytosol]

37. H2O transport via diffusion (periplasm)
   H2O [periplasm] <-> H2O [cytosol]
   Genes: none (spontaneous)

38. Hexanoate transport via proton symport, reversible (periplasm)
   H+ [periplasm] + Hexanoate (n-C6:0) [periplasm] <-> H+ [cytosol] + Hexanoate (n-C6:0) [cytosol]

39. Inosine transport in via proton symport (periplasm)
   H+ [periplasm] + Inosine [periplasm] <-> H+ [cytosol] + Inosine [cytosol]

40. Isethionate transport via ABC system (periplasm)
   ATP [cytosol] + H2O [cytosol] + Isethionic acid [periplasm] -> ADP [cytosol] + H+ [cytosol] + Isethionic acid [cytosol] + Phosphate [cytosol]
   Genes: WP_054533034.1 and WP_054533036.1 and WP_083469696.1

41. Manganese (Mn+2) transport in via proton symport (periplasm)
   H+ [periplasm] + Mn2+ [periplasm] -> H+ [cytosol] + Mn2+ [cytosol]
   Genes: WP_054533452.1 and WP_054533454.1 and WP_054533601.1

42. Methanesulfonate transport via ABC system (periplasm)
   ATP [cytosol] + H2O [cytosol] + Methanesulfonate [periplasm] -> ADP [cytosol] + H+ [cytosol] + Methanesulfonate [cytosol] + Phosphate [cytosol]
   Genes: WP_054533034.1 and WP_054533036.1 and WP_083469696.1

43. Nitrate transport via ABC system (periplasm), EC 3.6.3.26
   ATP [cytosol] + H2O [cytosol] + Nitrate [periplasm] -> ADP [cytosol] + H+ [cytosol] + Nitrate [cytosol] + Phosphate [cytosol]
   Genes: WP_054534438.1 and WP_054534440.1

44. Phosphatidate transport via ABC system (n-C12:0, periplasm)
   ATP [cytosol] + H2O [cytosol] + 1,2-didodecanoyl-sn-glycerol 3-phosphate [cytosol] -> ADP [cytosol] + H+ [cytosol] + Phosphate [cytosol] + 1,2-didodecanoyl-sn-glycerol 3-phosphate [periplasm]
   Genes: WP_054532931.1 or WP_054533054.1 or WP_054537133.1

45. Phosphatidate transport via ABC system (n-C14:0, periplasm)
   ATP [cytosol] + H2O [cytosol] + 1,2-ditetradecanoyl-sn-glycerol 3-phosphate [cytosol] -> ADP [cytosol] + H+ [cytosol] + Phosphate [cytosol] + 1,2-ditetradecanoyl-sn-glycerol 3-phosphate [periplasm]
   Genes: WP_054532931.1 or WP_054533054.1 or WP_054537133.1

46. Phosphatidate transport via ABC system (n-C14:1, periplasm)
   ATP [cytosol] + H2O [cytosol] + 1,2-ditetradec-7-enoyl-sn-glycerol 3-phosphate [cytosol] -> ADP [cytosol] + H+ [cytosol] + Phosphate [cytosol] + 1,2-ditetradec-7-enoyl-sn-glycerol 3-phosphate [periplasm]
   Genes: WP_054532931.1 or WP_054533054.1 or WP_054537133.1

47. Phosphatidate transport via ABC system (n-C16:0, periplasm)
   ATP [cytosol] + H2O [cytosol] + 1,2-dihexadecanoyl-sn-glycerol 3-phosphate [cytosol] -> ADP [cytosol] + H+ [cytosol] + Phosphate [cytosol] + 1,2-dihexadecanoyl-sn-glycerol 3-phosphate [periplasm]
   Genes: WP_054532931.1 or WP_054533054.1 or WP_054537133.1

48. Phosphatidate transport via ABC system (n-C16:1, periplasm)
   ATP [cytosol] + H2O [cytosol] + 1,2-dihexadec-9-enoyl-sn-glycerol 3-phosphate [cytosol] -> ADP [cytosol] + H+ [cytosol] + Phosphate [cytosol] + 1,2-dihexadec-9-enoyl-sn-glycerol 3-phosphate [periplasm]
   Genes: WP_054532931.1 or WP_054533054.1 or WP_054537133.1

49. Phosphatidate transport via ABC system (n-C18:0, periplasm)
   ATP [cytosol] + H2O [cytosol] + 1,2-dioctadecanoyl-sn-glycerol 3-phosphate [cytosol] -> ADP [cytosol] + H+ [cytosol] + Phosphate [cytosol] + 1,2-dioctadecanoyl-sn-glycerol 3-phosphate [periplasm]
   Genes: WP_054532931.1 or WP_054533054.1 or WP_054537133.1

50. Phosphatidate transport via ABC system (n-C18:1, periplasm)
   ATP [cytosol] + H2O [cytosol] + 1,2-dioctadec-11-enoyl-sn-glycerol 3-phosphate [cytosol] -> ADP [cytosol] + H+ [cytosol] + Phosphate [cytosol] + 1,2-dioctadec-11-enoyl-sn-glycerol 3-phosphate [periplasm]
   Genes: WP_054532931.1 or WP_054533054.1 or WP_054537133.1

51. Phenylacetic acid transport via sodium symport MSF
   Sodium [periplasm] + Phenylacetic acid [periplasm] <-> Sodium [cytosol] + Phenylacetic acid [cytosol]

52. Phosphatidylethanolamine transport via ABC system (n-C12:0, periplasm)
   ATP [cytosol] + H2O [cytosol] + Phosphatidylethanolamine (didodecanoyl, n-C12:0) [cytosol] -> ADP [cytosol] + H+ [cytosol] + Phosphate [cytosol] + Phosphatidylethanolamine (didodecanoyl, n-C12:0) [periplasm]
   Genes: WP_054532931.1 or WP_054533054.1 or WP_054533612.1 or WP_054537133.1

53. Phosphatidylethanolamine transport via ABC system (n-C14:0, periplasm)
   ATP [cytosol] + H2O [cytosol] + Phosphatidylethanolamine (ditetradecanoyl, n-C14:0) [cytosol] -> ADP [cytosol] + H+ [cytosol] + Phosphate [cytosol] + Phosphatidylethanolamine (ditetradecanoyl, n-C14:0) [periplasm]
   Genes: WP_054532931.1 or WP_054533054.1 or WP_054537133.1

54. Phosphatidylethanolamine transport via ABC system (n-C14:1, periplasm)
   ATP [cytosol] + H2O [cytosol] + Phosphatidylethanolamine (ditetradec-7-enoyl, n-C14:1) [cytosol] -> ADP [cytosol] + H+ [cytosol] + Phosphate [cytosol] + Phosphatidylethanolamine (ditetradec-7-enoyl, n-C14:1) [periplasm]
   Genes: WP_054532931.1 or WP_054533054.1 or WP_054537133.1

55. Phosphatidylethanolamine transport via ABC system (n-C16:0, periplasm)
   ATP [cytosol] + H2O [cytosol] + Phosphatidylethanolamine (dihexadecanoyl, n-C16:0) [cytosol] -> ADP [cytosol] + H+ [cytosol] + Phosphate [cytosol] + Phosphatidylethanolamine (dihexadecanoyl, n-C16:0) [periplasm]
   Genes: WP_054532931.1 or WP_054533054.1 or WP_054533612.1 or WP_054537133.1

56. Phosphatidylethanolamine transport via ABC system (n-C16:1, periplasm)
   ATP [cytosol] + H2O [cytosol] + Phosphatidylethanolamine (dihexadec-9enoyl, n-C16:1) [cytosol] -> ADP [cytosol] + H+ [cytosol] + Phosphate [cytosol] + Phosphatidylethanolamine (dihexadec-9enoyl, n-C16:1) [periplasm]
   Genes: WP_054532931.1 or WP_054533054.1 or WP_054533612.1 or WP_054537133.1

57. Phosphatidylethanolamine transport via ABC system (n-C18:0, periplasm)
   ATP [cytosol] + H2O [cytosol] + Phosphatidylethanolamine (dioctadecanoyl, n-C18:0) [cytosol] -> ADP [cytosol] + H+ [cytosol] + Phosphate [cytosol] + Phosphatidylethanolamine (dioctadecanoyl, n-C18:0) [periplasm]
   Genes: WP_054532931.1 or WP_054533054.1 or WP_054533612.1 or WP_054537133.1

58. Phosphatidylethanolamine transport via ABC system (n-C18:1, periplasm)
   ATP [cytosol] + H2O [cytosol] + Phosphatidylethanolamine (dioctadec-11-enoyl, n-C18:1) [cytosol] -> ADP [cytosol] + H+ [cytosol] + Phosphate [cytosol] + Phosphatidylethanolamine (dioctadec-11-enoyl, n-C18:1) [periplasm]
   Genes: WP_054532931.1 or WP_054533054.1 or WP_054533612.1 or WP_054537133.1

59. Phosphatidylglycerol transport via ABC system (n-C12:0, periplasm)
   ATP [cytosol] + H2O [cytosol] + Phosphatidylglycerol (didodecanoyl, n-C12:0) [cytosol] -> ADP [cytosol] + H+ [cytosol] + Phosphate [cytosol] + Phosphatidylglycerol (didodecanoyl, n-C12:0) [periplasm]
   Genes: WP_054532931.1 or WP_054533054.1 or WP_054537133.1

60. Phosphatidylglycerol transport via ABC system (n-C14:0, periplasm)
   ATP [cytosol] + H2O [cytosol] + Phosphatidylglycerol (ditetradecanoyl, n-C14:0) [cytosol] -> ADP [cytosol] + H+ [cytosol] + Phosphate [cytosol] + Phosphatidylglycerol (ditetradecanoyl, n-C14:0) [periplasm]
   Genes: WP_054532931.1 or WP_054533054.1 or WP_054537133.1

61. Phosphatidylglycerol transport via ABC system (n-C14:1, periplasm)
   ATP [cytosol] + H2O [cytosol] + Phosphatidylglycerol (ditetradec-7-enoyl, n-C14:1) [cytosol] -> ADP [cytosol] + H+ [cytosol] + Phosphate [cytosol] + Phosphatidylglycerol (ditetradec-7-enoyl, n-C14:1) [periplasm]
   Genes: WP_054532931.1 or WP_054533054.1 or WP_054537133.1

62. Phosphatidylglycerol transport via ABC system (n-C16:0, periplasm)
   ATP [cytosol] + H2O [cytosol] + Phosphatidylglycerol (dihexadecanoyl, n-C16:0) [cytosol] -> ADP [cytosol] + H+ [cytosol] + Phosphate [cytosol] + Phosphatidylglycerol (dihexadecanoyl, n-C16:0) [periplasm]
   Genes: WP_054532931.1 or WP_054533054.1 or WP_054537133.1

63. Phosphatidylglycerol transport via ABC system (n-C16:1, periplasm)
   ATP [cytosol] + H2O [cytosol] + Phosphatidylglycerol (dihexadec-9-enoyl, n-C16:1) [cytosol] -> ADP [cytosol] + H+ [cytosol] + Phosphate [cytosol] + Phosphatidylglycerol (dihexadec-9-enoyl, n-C16:1) [periplasm]
   Genes: WP_054532931.1 or WP_054533054.1 or WP_054537133.1

64. Phosphatidylglycerol transport via ABC system (n-C18:0, periplasm)
   ATP [cytosol] + H2O [cytosol] + Phosphatidylglycerol (dioctadecanoyl, n-C18:0) [cytosol] -> ADP [cytosol] + H+ [cytosol] + Phosphate [cytosol] + Phosphatidylglycerol (dioctadecanoyl, n-C18:0) [periplasm]
   Genes: WP_054532931.1 or WP_054533054.1 or WP_054537133.1

65. Phosphatidylglycerol transport via ABC system (n-C18:1, periplasm)
   ATP [cytosol] + H2O [cytosol] + Phosphatidylglycerol (dioctadec-11-enoyl, n-C18:1) [cytosol] -> ADP [cytosol] + H+ [cytosol] + Phosphate [cytosol] + Phosphatidylglycerol (dioctadec-11-enoyl, n-C18:1) [periplasm]
   Genes: WP_054532931.1 or WP_054533054.1 or WP_054537133.1

66. Phosphatidylglycerophosphate transport via ABC system (n-C12:0, periplasm)
   ATP [cytosol] + H2O [cytosol] + Phosphatidylglycerophosphate (didodecanoyl, n-C12:0) [cytosol] -> ADP [cytosol] + H+ [cytosol] + Phosphate [cytosol] + Phosphatidylglycerophosphate (didodecanoyl, n-C12:0) [periplasm]
   Genes: WP_054532931.1 or WP_054533054.1 or WP_054533612.1 or WP_054537133.1

67. Phosphatidylglycerophosphate transport via ABC system (n-C14:0, periplasm)
   ATP [cytosol] + H2O [cytosol] + Phosphatidylglycerophosphate (ditetradecanoyl, n-C14:0) [cytosol] -> ADP [cytosol] + H+ [cytosol] + Phosphate [cytosol] + Phosphatidylglycerophosphate (ditetradecanoyl, n-C14:0) [periplasm]
   Genes: WP_054532931.1 or WP_054533054.1 or WP_054537133.1

68. Phosphatidylglycerophosphate transport via ABC system (n-C14:1, periplasm)
   ATP [cytosol] + H2O [cytosol] + Phosphatidylglycerophosphate (ditetradec-7-enoyl, n-C14:1) [cytosol] -> ADP [cytosol] + H+ [cytosol] + Phosphate [cytosol] + Phosphatidylglycerophosphate (ditetradec-7-enoyl, n-C14:1) [periplasm]
   Genes: WP_054532931.1 or WP_054533054.1 or WP_054537133.1

69. Phosphatidylglycerophosphate transport via ABC system (n-C16:0, periplasm)
   ATP [cytosol] + H2O [cytosol] + Phosphatidylglycerophosphate (dihexadecanoyl, n-C16:0) [cytosol] -> ADP [cytosol] + H+ [cytosol] + Phosphate [cytosol] + Phosphatidylglycerophosphate (dihexadecanoyl, n-C16:0) [periplasm]
   Genes: WP_054532931.1 or WP_054533054.1 or WP_054533612.1 or WP_054537133.1

70. Phosphatidylglycerophosphate transport via ABC system (n-C16:1, periplasm)
   ATP [cytosol] + H2O [cytosol] + Phosphatidylglycerophosphate (dihexadec-9-enoyl, n-C16:1) [cytosol] -> ADP [cytosol] + H+ [cytosol] + Phosphate [cytosol] + Phosphatidylglycerophosphate (dihexadec-9-enoyl, n-C16:1) [periplasm]
   Genes: WP_054532931.1 or WP_054533054.1 or WP_054533612.1 or WP_054537133.1

71. Phosphatidylglycerophosphate transport via ABC system (n-C18:0, periplasm)
   ATP [cytosol] + H2O [cytosol] + Phosphatidylglycerophosphate (dioctadecanoyl, n-C18:0) [cytosol] -> ADP [cytosol] + H+ [cytosol] + Phosphate [cytosol] + Phosphatidylglycerophosphate (dioctadecanoyl, n-C18:0) [periplasm]
   Genes: WP_054532931.1 or WP_054533054.1 or WP_054533612.1 or WP_054537133.1

72. Phosphatidylglycerophosphate transport via ABC system (n-C18:1, periplasm)
   ATP [cytosol] + H2O [cytosol] + Phosphatidylglycerophosphate (dioctadec-11-enoyl, n-C18:1) [cytosol] -> ADP [cytosol] + H+ [cytosol] + Phosphate [cytosol] + Phosphatidylglycerophosphate (dioctadec-11-enoyl, n-C18:1) [periplasm]
   Genes: WP_054532931.1 or WP_054533054.1 or WP_054533612.1 or WP_054537133.1

73. 3-phenylpropionate transport via proton symport, reversible (periplasm)
   H+ [periplasm] + Phenylpropanoate [periplasm] <-> H+ [cytosol] + Phenylpropanoate [cytosol]
   Genes: WP_083470178.1

74. L-Prolinylglycine (Pro-Gly) transport via ABC system (periplasm)
   ATP [cytosol] + H2O [cytosol] + L-Prolinylglycine [periplasm] -> ADP [cytosol] + H+ [cytosol] + Phosphate [cytosol] + L-Prolinylglycine [cytosol]
   Genes: WP_054532653.1 and WP_054532667.1 and WP_054532668.1 and WP_054532669.1 and WP_054533764.1

75. Putrescine transport via ABC system (periplasm), EC 3.6.3.31
   ATP [cytosol] + H2O [cytosol] + Putrescine [periplasm] -> ADP [cytosol] + H+ [cytosol] + Phosphate [cytosol] + Putrescine [cytosol]
   Genes: WP_054536034.1 or (WP_054534333.1 and WP_054534334.1 and WP_054534335.1 and WP_054534336.1)

76. D-ribose transport via ABC system (periplasm), EC 3.6.3.17
   ATP [cytosol] + H2O [cytosol] + D-Ribose [periplasm] -> ADP [cytosol] + H+ [cytosol] + Phosphate [cytosol] + D-Ribose [cytosol]
   Genes: (WP_054533951.1 and WP_054533953.1 and WP_054533996.1) or (WP_054533951.1 and WP_054533953.1 and WP_054533954.1 and WP_054533996.1) or (WP_054533951.1 and WP_054533953.1 and WP_054533954.1 and WP_054536202.1)

77. Salmochelin S4 transport via ABC system periplasm
   ATP [cytosol] + H2O [cytosol] + Salmochelin-S4 [cytosol] -> ADP [cytosol] + H+ [cytosol] + Phosphate [cytosol] + Salmochelin-S4 [periplasm]
   Genes: WP_054535768.1

78. Spermidine transport via ABC system (periplasm), EC 3.6.3.31
   ATP [cytosol] + H2O [cytosol] + Spermidine [periplasm] -> ADP [cytosol] + H+ [cytosol] + Phosphate [cytosol] + Spermidine [cytosol]
   Genes: WP_054534333.1 and WP_054534334.1 and WP_054534335.1 and WP_054534336.1

79. Sulfoacetate transport via ABC system (periplasm)
   ATP [cytosol] + H2O [cytosol] + Sulfoacetate [periplasm] -> ADP [cytosol] + H+ [cytosol] + Phosphate [cytosol] + Sulfoacetate [cytosol]

80. Taurine transport via ABC system (periplasm), EC 3.6.3.36
   ATP [cytosol] + H2O [cytosol] + Taurine [periplasm] -> ADP [cytosol] + H+ [cytosol] + Phosphate [cytosol] + Taurine [cytosol]
   Genes: WP_054533034.1 and WP_054533036.1 and WP_083469696.1

81. Thymidine transport in via proton symport (periplasm)
   H+ [periplasm] + Thymidine [periplasm] <-> H+ [cytosol] + Thymidine [cytosol]

82. Uridine transport in via proton symport (periplasm)
   H+ [periplasm] + Uridine [periplasm] <-> H+ [cytosol] + Uridine [cytosol]

83. Xanthosine transport via proton symport (periplasm)
   H+ [periplasm] + Xanthosine [periplasm] <-> H+ [cytosol] + Xanthosine [cytosol]

84. D-xylose transport via ABC system (periplasm)
   ATP [cytosol] + H2O [cytosol] + D-Xylose [periplasm] -> ADP [cytosol] + H+ [cytosol] + Phosphate [cytosol] + D-Xylose [cytosol]
   Genes: WP_054536203.1 and WP_054536280.1 and WP_083470045.1

85. Glutathione export via ABC system (cytoplasm to periplasm)
   ATP [cytosol] + Reduced glutathione [cytosol] + H2O [cytosol] -> ADP [cytosol] + H+ [cytosol] + Phosphate [cytosol] + Reduced glutathione [periplasm]
   Genes: WP_054534154.1

86. Reduced glutathione via ABC system (periplasm)
   ATP [cytosol] + H2O [cytosol] + Reduced glutathione [periplasm] -> ADP [cytosol] + Reduced glutathione [cytosol] + H+ [cytosol] + Phosphate [cytosol]

Subsystem: Transport, Inner Membrane